ABC transporters - Anaerococcus obesiensis
KEGG pathway aob02010
Organism: Anaerococcus obesiensis (Prokaryotes > Bacteria > other Bacillota > Anaerococcus)
Projected from a reference pathway through KEGG orthologs, so not all of it need apply to this organism.
Class: Environmental Information Processing > Membrane transport

Interactions and regulation (reference wiring, genes placed by orthology)
  Orthophosphate is linked to the complex of pstB + pstA + pstC + I6H46_05370 [pstS]/I6H46_05375 [pstS] (relation type not given).
  Tungstate is linked to the complex of I6H46_05000 [tupC] + I6H46_04995 [tupB] + I6H46_04990 [tupA] (relation type not given).
  Alkanesulfonate is linked to the complex of I6H46_02710 [ssuB] + I6H46_02705 [ssuC] + I6H46_02715 [ssuA] (relation type not given).
  Bacitracin is linked to I6H46_06030 [bcrB]/I6H46_06040 [bcrB]/I6H46_06045 [bcrB] (relation type not given).
  Spermidine/Putrescine is linked to the complex of I6H46_01770 [potA] + I6H46_01760 [potC] + I6H46_01755 [potD] (relation type not given).
  Molybdate is linked to the complex of I6H46_01700 [modC] + modB + modA (relation type not given).
  Maltose/Maltodextrin is linked to ugpC (relation type not given).
  Galactose oligosaccharide/Cyclomaltodextrin/Maltodextrin is linked to ugpC (relation type not given).
  L-Lysine is linked to the complex of I6H46_01275 [lysY] + I6H46_01270 [lysX1] (relation type not given).
  L-Valine/L-Leucine/L-Isoleucine is linked to the complex of I6H46_05190 [livF] + I6H46_05185 [livG] + I6H46_05180 [livM] + I6H46_05175 [livH] + I6H46_05170 [livK] (relation type not given).
  Bacitracin is linked to the complex of I6H46_01925 [braD] + I6H46_01920 [braE] (relation type not given).
  Melibiose/Raffinose/Isomaltotriose is linked to ugpC (relation type not given).
  Mannitol/D-Sorbitol is linked to ugpC (relation type not given).
  D-Methionine is linked to the complex of I6H46_04130 [metN] + I6H46_04135 [metI] + I6H46_04140 [metQ]/I6H46_04145 [metQ] (relation type not given).
  Sucrose/Maltose/alpha,alpha-Trehalose is linked to ugpC (relation type not given).
  Oligopeptide is linked to the complex of I6H46_04230 [oppF] + I6H46_04220 [oppC] + I6H46_04215 [oppB] + I6H46_04235 [oppA] (relation type not given).
  N-Acetyl-D-glucosamine is linked to the complex of I6H46_00825 [ngcG] + I6H46_00830 [ngcF] + I6H46_00835 [ngcE] (relation type not given).
  Nickel(2+) is linked to the complex of I6H46_07315 [nikE] + I6H46_07310 [nikD] + I6H46_07305 [nikC] + I6H46_07300 [nikB] + I6H46_07320 [nikA] (relation type not given).
  Cellobiose is linked to ugpC (relation type not given).
  alpha-1,5-L-Arabinobiose/alpha-1,5-L-Arabinotriose/alpha-1,5-L-Arabinotetraose is linked to ugpC (relation type not given).
  Chitobiose is linked to ugpC (relation type not given).
  D-Glucose/D-Mannose is linked to ugpC (relation type not given).
  Adenosine/Inosine/Uridine is linked to the complex of I6H46_04305 [bmpA] + I6H46_04320 [nupC] + I6H46_04310 [nupA] + I6H46_04315 [nupB] (relation type not given).
  Zinc cation is linked to the complex of I6H46_02570 [znuC]/I6H46_03250 [znuC]/I6H46_05520 [znuC] + I6H46_02575 [znuB]/I6H46_03245 [znuB]/I6H46_05525 [znuB] + I6H46_02565 [znuA] group (I6H46_02565 [znuA], I6H46_03255 [znuA], I6H46_05515 [znuA], I6H46_03260 [znuA]) (relation type not given).
  AI-2/D-Ribose/D-Xylose is linked to the complex of I6H46_03310 [rbsA] + rbsC + rbsB (relation type not given).
  Biotin is linked to the complex of I6H46_06470 [ecfT] group (I6H46_06470 [ecfT], I6H46_05345 [ecfT], I6H46_05880 [ecfT], I6H46_07145 [ecfT]) + I6H46_05335 [ecfA1] + I6H46_05340 [ecfA2] (relation type not given).

Genes
  I6H46_04990: extracellular solute-binding protein [K05772]
  I6H46_04995: ABC transporter permease [K05773]
  I6H46_05000: ATP-binding cassette domain-containing protein [K06857; EC 7.3.2.6]
  I6H46_02715: ABC transporter substrate-binding protein [K15553]
  I6H46_02705: ABC transporter permease [K15554]
  I6H46_02710: ABC transporter ATP-binding protein [K15555; EC 7.6.2.14]
  modA (I6H46_01710): molybdate ABC transporter substrate-binding protein [K02020]
  modB (I6H46_01705): molybdate ABC transporter permease subunit [K02018]
  I6H46_01700: ATP-binding cassette domain-containing protein [K02017; EC 7.3.2.5]
  I6H46_01755: spermidine/putrescine ABC transporter substrate-binding protein [K11069]
  I6H46_01760: ABC transporter permease [K11070]
  I6H46_01770: ABC transporter ATP-binding protein [K11072; EC 7.6.2.11]
  ugpC (I6H46_00810): sn-glycerol-3-phosphate ABC transporter ATP-binding protein UgpC [K10112; EC 7.5.2.-]
  ugpC (I6H46_03145): sn-glycerol-3-phosphate ABC transporter ATP-binding protein UgpC [K10112; EC 7.5.2.-]
  I6H46_00835: carbohydrate ABC transporter substrate-binding protein [K10200]
  I6H46_00830: sugar ABC transporter permease [K10201]
  I6H46_00825: carbohydrate ABC transporter permease [K10202]
  I6H46_04305: BMP family ABC transporter substrate-binding protein [K07335]
  I6H46_04315: ABC transporter permease [K23535]
  I6H46_04320: ABC transporter permease [K23536]
  I6H46_04310: ABC transporter ATP-binding protein [K23537]
  rbsB (I6H46_03320): ribose ABC transporter substrate-binding protein RbsB [K10439]
  rbsC (I6H46_03315): ribose ABC transporter permease [K10440]
  I6H46_03310: sugar ABC transporter ATP-binding protein [K10441; EC 7.5.2.7]
  rbsD (I6H46_03305): D-ribose pyranase [K06726; EC 5.4.99.62]
  I6H46_05370: substrate-binding domain-containing protein [K02040]
  I6H46_05375: substrate-binding domain-containing protein [K02040]
  pstC (I6H46_05380): phosphate ABC transporter permease subunit PstC [K02037]
  pstA (I6H46_05385): phosphate ABC transporter permease PstA [K02038]
  pstB (I6H46_05390): phosphate ABC transporter ATP-binding protein [K02036; EC 7.3.2.1]
  I6H46_01270: ABC transporter substrate-binding protein/permease [K17073]
  I6H46_01275: amino acid ABC transporter ATP-binding protein [K17076]
  I6H46_05170: ABC transporter substrate-binding protein [K01999]
  I6H46_05175: branched-chain amino acid ABC transporter permease [K01997]
  I6H46_05180: branched-chain amino acid ABC transporter permease [K01998]
  I6H46_05185: ABC transporter ATP-binding protein [K01995]
  I6H46_05190: ABC transporter ATP-binding protein [K01996]
  I6H46_04140: MetQ/NlpA family ABC transporter substrate-binding protein [K02073]
  I6H46_04145: MetQ/NlpA family ABC transporter substrate-binding protein [K02073]
  I6H46_04135: ABC transporter permease [K02072]
  I6H46_04130: methionine ABC transporter ATP-binding protein [K02071]
  I6H46_04235: peptide ABC transporter substrate-binding protein [K15580]
  I6H46_04215: ABC transporter permease [K15581]
  I6H46_04220: ABC transporter permease [K15582]
  I6H46_04230: ABC transporter ATP-binding protein [K10823]
  I6H46_07320: nickel ABC transporter substrate-binding protein [K15584]
  I6H46_07300: ABC transporter permease [K15585]
  I6H46_07305: ABC transporter permease subunit [K15586]
  I6H46_07310: ABC transporter ATP-binding protein [K15587; EC 7.2.2.11]
  I6H46_07315: ABC transporter ATP-binding protein [K10824; EC 7.2.2.11]
  I6H46_02565: zinc ABC transporter substrate-binding protein [K09815]
  I6H46_03255: zinc ABC transporter substrate-binding protein [K09815]
  I6H46_05515: zinc ABC transporter substrate-binding protein [K09815]
  I6H46_03260: ZinT/AdcA family metal-binding protein [K09815]
  I6H46_02575: metal ABC transporter permease [K09816]
  I6H46_03245: metal ABC transporter permease [K09816]
  I6H46_05525: metal ABC transporter permease [K09816]
  I6H46_02570: metal ABC transporter ATP-binding protein [K09817; EC 7.2.2.20]
  I6H46_03250: metal ABC transporter ATP-binding protein [K09817; EC 7.2.2.20]
  I6H46_05520: metal ABC transporter ATP-binding protein [K09817; EC 7.2.2.20]
  I6H46_06470: energy-coupling factor transporter transmembrane protein EcfT [K16785]
  I6H46_05345: energy-coupling factor transporter transmembrane protein EcfT [K16785]
  I6H46_05880: energy-coupling factor transporter transmembrane protein EcfT [K16785]
  I6H46_07145: energy-coupling factor transporter transmembrane protein EcfT [K16785]
  I6H46_05335: energy-coupling factor transporter ATPase [K16786; EC 7.-.-.-]
  I6H46_05340: energy-coupling factor transporter ATPase [K16787; EC 7.-.-.-]
  I6H46_06030: ABC transporter permease [K19310]
  I6H46_06040: ABC transporter permease [K19310]
  I6H46_06045: ABC transporter permease [K19310]
  I6H46_01920: FtsX-like permease family protein [K19084]
  I6H46_01925: ABC transporter ATP-binding protein [K19083]
  I6H46_04625: hypothetical protein [K16919]
  I6H46_04620: ATP-binding cassette domain-containing protein [K16921]
  I6H46_05865: ABC transporter ATP-binding protein [K14698; EC 7.-.-.-]
  I6H46_07130: ABC transporter ATP-binding protein [K14698; EC 7.-.-.-]
  I6H46_07325: ABC transporter ATP-binding protein [K14698; EC 7.-.-.-]
  I6H46_05870: ABC transporter ATP-binding protein [K14699; EC 7.-.-.-]
  I6H46_07135: ABC transporter ATP-binding protein [K14699; EC 7.-.-.-]
  I6H46_07330: ABC transporter ATP-binding protein [K14699; EC 7.-.-.-]
  I6H46_08205: ABC transporter ATP-binding protein [K18889]
  I6H46_08200: ABC transporter ATP-binding protein [K18890]
  I6H46_09140: ABC transporter ATP-binding protein [K18888]
